Organism: Cardiobacterium valvarum. Proteins placed by automatic annotation (unreviewed entries).

Other members. Genes: scrB (NCTC13294_01484, A0A381E983)

Pathway: sucrose metabolism (glycan biosynthesis) in Cardiobacterium valvarum.
